MapMan bin: Protein biosynthesis > ribosome biogenesis > large ribosomal subunit (LSU) > LSU processome > pre-60S ribosomal subunit nuclear export > export factor (MRT4)
Species: Arabidopsis thaliana
Database: MapMan bin assignment (PLAZA 5.0)
Identifier: 17.1.2.2.2.6
Parent bin: Protein biosynthesis > ribosome biogenesis > large ribosomal subunit (LSU) > LSU processome > pre-60S ribosomal subunit nuclear export

Genes assigned to this bin (1):
- AT1G25260 (Ribosomal protein L10 family protein)
